Reactions with no subsystem in Ehrlichia ruminantium str Welgevonden
Subsystem of EMBL GEMs Ehrlichia ruminantium str Welgevonden, a genome-scale metabolic model of Ehrlichia ruminantium str Welgevonden. It holds 7 reactions and 5 genes.

1. L-alanine dehydrogenase (ALAD_syn), EC 1.4.1.1
   H+ + NADH + Ammonium + Pyruvate -> L-Alanine + H2O + NAD+  (cytosol)

2. Biomass reaction (Growth)
   0.000215957 10-Formyltetrahydrofolate + 0.497466 L-Alanine + 0.000215957 S-Adenosyl-L-methionine + 0.286451 L-Arginine + 0.233442 L-Asparagine + 0.233442 L-Aspartate + 52.4155 ATP + 0.00504062 Calcium + 0.00504062 Chloride + 0.000557809 CoA + 9.68419e-05 Co2+ + 0.129292 CTP + 0.000686609 Cu2+ + 0.0886878 L-Cysteine + 0.0253397 DATP + 0.0261638 DCTP + 0.0261638 DGTP + 0.0253397 DTTP + 0.000215957 FAD + 0.00650293 Fe2+ + 0.00756142 Fe3+ + 0.254849 L-Glutamine + 0.254849 L-Glutamate + 0.59329 Glycine + 0.208303 GTP + 47.0666 H2O + 0.0917461 L-Histidine + 0.281354 L-Isoleucine + 0.189029 Potassium + 0.436303 L-Leucine + 0.332324 L-Lysine + 0.148832 L-Methionine + 0.00840103 Magnesium + 0.000215957 5,10-Methylenetetrahydrofolate + 0.000669178 Mn2+ + 9.68419e-05 Menaquinol 8 + 0.00177318 NAD+ + 0.000432883 NADP+ + 0.179414 L-Phenylalanine + 0.214074 L-Proline + 0.000215957 Pyridoxal 5'-phosphate + 0.000215957 Riboflavin + 0.208977 L-Serine + 0.004201 Sulfate + 0.000215957 5,6,7,8-Tetrahydrofolate + 0.000215957 Thiamine diphosphate + 0.245675 L-Threonine + 0.0550478 L-Tryptophan + 0.133541 L-Tyrosine + 0.0968419 Undecaprenyl-diphospho-N-acetylmuramoyl-(N-acetylglucosamine)-L-ala-D-glu-meso-2,6-diaminopimeloyl-D-ala-D-ala + 0.139553 UTP + 0.409798 L-Valine + 0.000330231 Zinc -> 52.2462 ADP + 52.2462 H+ + 52.242 Phosphate + 0.749462 Diphosphate  (cytosol)

3. Glutaredoxin reductase (GRXR), EC 1.8.4.2
   Glutaredoxin (oxidized) + 2 Reduced glutathione -> Glutaredoxin (reduced) + Oxidized glutathione  (cytosol)
   Genes: WP_011155372.1 or WP_011155493.1

4. 3 hydroxyacyl CoA dehydrogenase  acetoacetyl CoA (HACD1_2)
   Acetoacetyl-CoA + H+ + NADH <-> NAD+ + S 3 Hydroxybutyryl CoA  (cytosol)
   Genes: WP_011155117.1

5. 3 hydroxyacyl CoA dehydratase  3 hydroxybutanoyl CoA (ECOAH1_2)
   S 3 Hydroxybutyryl CoA <-> Crotonoyl-CoA + H2O  (cytosol)

6. IMP cyclohydrolase (ICH), EC 3.5.4.10
   5-Formamido-1-(5-phospho-D-ribosyl)imidazole-4-carboxamide -> H2O + IMP  (cytosol)
   Genes: WP_011155508.1

7. Phosphoglycerate kinase (PGK_1)
   3-Phospho-D-glyceroyl phosphate + ADP <-> 3-Phospho-D-glycerate + ATP  (cytosol)
   Genes: WP_011154719.1